L-proline degradation into L-glutamate in Kribbella sindirgiensis

Class: Amino-acid degradation. Proteins placed by automatic annotation (unreviewed entries).

Sub-pathway: L-glutamate from L-proline
Step 1 of 2: proline dehydrogenase (EC 1.5.5.2). Genes: E0H50_32885 (A0A4R0I4D7), E0H50_11530 (A0A4R0IXM9)
  L-proline + a quinone = (S)-1-pyrroline-5-carboxylate + a quinol + H(+) [RHEA:23784]
Step 2 of 2: L-glutamate gamma-semialdehyde dehydrogenase (EC 1.2.1.88). Genes: pruA (E0H50_12655, A0A4R0IP67)
  L-glutamate 5-semialdehyde + NAD(+) + H2O = L-glutamate + NADH + 2 H(+) [RHEA:30235]
